ecModel_batch (Yeast-Species-GEMs, ec_Dekkera_bruxellensis_GEM): Glutathione metabolism
Organism: Brettanomyces bruxellensis
25 reactions and 24 genes.

- ATP + L-cysteine + L-glutamate → ADP + H+ + L-gamma-glutamyl-L-cysteine + phosphate in the cytoplasm. gamma-glutamylcysteine synthetase (EC 6.3.2.2), encoded by GSH1.
- ATP + L-gamma-glutamyl-L-cysteine + L-glycine + 5.0505e-06 prot_A0A3F2XYA1 → ADP + glutathione + H+ + phosphate in the cytoplasm. glutathione synthetase (No1), encoded by GSH2.
- glutathione + L-alanine → L-cysteinylglycine + L-gamma-glutamyl-L-alanine in the cytoplasm. g-glutamyltransferase (EC 2.3.2.2, 3.4.19.13), encoded by ECM38.
- 2 glutathione + hydrogen peroxide → glutathione disulfide + 2 H2O in the cytoplasm. glutathione peridoxase (EC 1.11.1.15, 1.11.1.9), encoded by URE2 or GPX2 or GRX1 or HYR1.
- glutathione disulfide + H+ + NADPH → 2 glutathione + NADP(+) in the cytoplasm. glutathione oxidoreductase (EC 1.8.1.7), encoded by (GRX1 and GLR1) or (GRX3 and GLR1) or (GRX4 and GLR1).
- isocitrate + NADP(+) → 2-oxoglutarate + CO2 + NADPH in the cytoplasm. isocitrate dehydrogenase (NADP) (EC 1.1.1.42), encoded by IDP2.
- 2-oxoglutarate + CO2 + NADPH → isocitrate + NADP(+) in the cytoplasm. isocitrate dehydrogenase (NADP) (reversible) (EC 1.1.1.42), encoded by IDP2.
- D-glucose 6-phosphate + NADP(+) + 7.9365e-08 prot_A0A3F2Y2X8 → 6-O-phosphono-D-glucono-1,5-lactone + H+ + NADPH in the cytoplasm. glucose 6-phosphate dehydrogenase (No1), encoded by ZWF1.
- 6-phospho-D-gluconate + NADP(+) + 3.8052e-06 prot_A0A3F2Y549 → CO2 + D-ribulose 5-phosphate + NADPH in the cytoplasm. phosphogluconate dehydrogenase (No1), encoded by GND2.
- glutathione disulfide + 2 H2O → 2 glutathione + hydrogen peroxide in the cytoplasm. glutathione peridoxase (reversible) (EC 1.11.1.15, 1.11.1.9), encoded by URE2 or GPX2 or GRX1 or HYR1.
- glutathione disulfide + H+ + NADPH → 2 glutathione + NADP(+) in the mitochondrion. glutathione oxidoreductase (EC 1.8.1.7), encoded by GRX5 and GLR1.
- isocitrate + NADP(+) → 2-oxoglutarate + CO2 + NADPH in the mitochondrion. isocitrate dehydrogenase (EC 1.1.1.42), encoded by IDP1.
- isocitrate + NADP(+) → 2-oxoglutarate + CO2 + NADPH in the peroxisome. isocitrate dehydrogenase (NADP+), peroxisomal (EC 1.1.1.42), encoded by IDP3.
- H+ + ornithine → CO2 + putrescine in the cytoplasm. ornithine decarboxylase (EC 4.1.1.17), encoded by SPE1.
- putrescine + S-adenosylmethioninamine → 5'-S-methyl-5'-thioadenosine + H+ + spermidine in the cytoplasm. spermidine synthase (EC 2.5.1.16), encoded by SPE3.
- S-adenosylmethioninamine + spermidine → 5'-S-methyl-5'-thioadenosine + H+ + spermine in the cytoplasm. spermine synthase (EC 2.5.1.22), encoded by SPE4.
- ADP + TRX1 → dADP + H2O + TRX1 disulphide in the cytoplasm. ribonucleotide reductase (EC 1.17.4.1), encoded by RNR1 or RNR3 or RNR2.
- ADP + TRX1 → dADP + H2O + TRX1 disulphide in the nucleus. ribonucleotide reductase (EC 1.17.4.1), encoded by RNR1 or RNR3 or RNR2.
- CDP + TRX1 → dCDP + H2O + TRX1 disulphide in the cytoplasm. ribonucleotide reductase (EC 1.17.4.1), encoded by RNR1 or RNR3 or RNR2.
- CDP + TRX1 → dCDP + H2O + TRX1 disulphide in the nucleus. ribonucleotide reductase (EC 1.17.4.1), encoded by RNR1 or RNR3 or RNR2.
- GDP + TRX1 → dGDP + H2O + TRX1 disulphide in the cytoplasm. ribonucleotide reductase (EC 1.17.4.1), encoded by RNR1 or RNR3 or RNR2.
- GDP + TRX1 → dGDP + H2O + TRX1 disulphide in the nucleus. ribonucleotide reductase (EC 1.17.4.1), encoded by RNR1 or RNR3 or RNR2.
- H+ + NADPH + TRX1 disulphide → pmet_r_1039 in the mitochondrion. thioredoxin reductase (NADPH) (arm), encoded by (TRX3 and TRR2) or (TRX3 and GLR1).
- pmet_r_1039 [mitochondrion] + 8.3417e-06 prot_A0A3F2Y1W1 [cytoplasm] + 8.3417e-06 prot_A0A3F2Y6J9 [cytoplasm] → NADP(+) [mitochondrion] + TRX1 [mitochondrion]. thioredoxin reductase (NADPH) (No1), encoded by TRX3 and TRR2.
- pmet_r_1039 [mitochondrion] + 8.3417e-06 prot_A0A3F2Y1W1 [cytoplasm] → NADP(+) [mitochondrion] + TRX1 [mitochondrion]. thioredoxin reductase (NADPH) (No2), encoded by TRX3.

Genes: ECM38, GSH1, GRX1, GLR1, GRX3, GRX4, GRX5, URE2, GPX2, HYR1, IDP2, IDP3, SPE1, RNR1, RNR3, RNR2, SPE3, SPE4, IDP1, ZWF1, GSH2, GND2, TRX3, TRR2